# DNA damage response > base excision repair (BER) > apurinic/apyrimidinic (AP) endonuclease activities > AP-endonuclease (APE2)

Organism: Aquilegia oxysepala
Source: MapMan bin assignment (PLAZA 5.0)

Genes assigned to this bin (1):
- Aqoxy6G02211

Identifier: 14.5.10.2
Parent bin: DNA damage response > base excision repair (BER) > apurinic/apyrimidinic (AP) endonuclease activities
